N(7)-methylguanine-tRNA biosynthesis in Spiroplasma turonicum

Class: tRNA modification. Proteins placed by automatic annotation (unreviewed entries).

Member: tRNA (guanine(46)-N(7))-methyltransferase (EC 2.1.1.33). Genes: trmB (STURON_0078, A0A0K1P582)
  guanosine(46) in tRNA + S-adenosyl-L-methionine = N(7)-methylguanosine(46) in tRNA + S-adenosyl-L-homocysteine [RHEA:42708]
